Protoporphyrin-IX biosynthesis in Mesorhizobium australicum WSM2073

Class: Porphyrin-containing compound metabolism. Proteins placed by automatic annotation (unreviewed entries).

Sub-pathway: 5-aminolevulinate from glycine
Step 1 of 1: 5-aminolevulinate synthase (EC 2.3.1.37). Genes: Mesau_02488 (L0KIT9), Mesau_05977 (L0KVU7)
  succinyl-CoA + glycine + H(+) = 5-aminolevulinate + CO2 + CoA [RHEA:12921]

Sub-pathway: coproporphyrinogen-III from 5-aminolevulinate
Step 1 of 4: porphobilinogen synthase (EC 4.2.1.24). Genes: Mesau_04542 (L0KSA2)
  2 5-aminolevulinate = porphobilinogen + 2 H2O + H(+) [RHEA:24064]
Step 2 of 4: hydroxymethylbilane synthase (EC 2.5.1.61). Genes: hemC (Mesau_01117, L0KF08)
  4 porphobilinogen + H2O = hydroxymethylbilane + 4 NH4(+) [RHEA:13185]
Step 3 of 4: uroporphyrinogen-III synthase (EC 4.2.1.75). Genes: Mesau_01118 (L0KE38)
  hydroxymethylbilane = uroporphyrinogen III + H2O [RHEA:18965]
Step 4 of 4: uroporphyrinogen decarboxylase (EC 4.1.1.37). Genes: hemE (Mesau_00852, L0KEB1)
  uroporphyrinogen III + 4 H(+) = coproporphyrinogen III + 4 CO2 [RHEA:19865]

Sub-pathway: protoporphyrinogen-IX from coproporphyrinogen-III (AdoMet route)
Step 1 of 1: coproporphyrinogen dehydrogenase (EC 1.3.98.3). Genes: Mesau_02508 (L0KK49), Mesau_05693 (L0KS90), Mesau_05560 (L0KT67)
  coproporphyrinogen III + 2 S-adenosyl-L-methionine = protoporphyrinogen IX + 2 5'-deoxyadenosine + 2 L-methionine + 2 CO2 [RHEA:15425]

Sub-pathway: protoporphyrin-IX from protoporphyrinogen-IX
Step 1 of 1. Genes: Mesau_00853 (L0KDH3)
  protoporphyrinogen IX + 3 A = protoporphyrin IX + 3 AH2 [RHEA:62000]
